Pathway: Amino sugar and nucleotide sugar metabolism - Candidatus Desulforudis audaxviator
KEGG pathway dau00520
Organism: Candidatus Desulforudis audaxviator (Prokaryotes > Bacteria > Clostridia > Desulforudis)
Genes are placed on KEGG's reference pathway by orthology. The organism may not use every step.
Class: Metabolism > Glycan biosynthesis and metabolism

UDP-MurNAc biosynthesis, Fru-6P => UDP-MurNAc (module M00995, complete in this genome):
1. D-Fructose 6-phosphate => D-Glucosamine 6-phosphate. L-Glutamine + D-Fructose 6-phosphate <=> L-Glutamate + D-Glucosamine 6-phosphate (R00768, EC 2.6.1.16). Catalysed by glutamine---fructose-6-phosphate transaminase (isomerizing): Daud_0360.
2. D-Glucosamine 6-phosphate <=> alpha-D-Glucosamine 1-phosphate. alpha-D-Glucosamine 1-phosphate <=> D-Glucosamine 6-phosphate (R02060, EC 5.4.2.10). Catalysed by phosphoglucosamine mutase: Daud_0359.
3. alpha-D-Glucosamine 1-phosphate => N-Acetyl-alpha-D-glucosamine 1-phosphate. Acetyl-CoA + alpha-D-Glucosamine 1-phosphate <=> CoA + N-Acetyl-alpha-D-glucosamine 1-phosphate (R05332, EC 2.3.1.157). Catalysed by bifunctional UDP-N-acetylglucosamine pyrophosphorylase / glucosamine-1-phosphate N-acetyltransferase: Daud_0068.
4. N-Acetyl-alpha-D-glucosamine 1-phosphate => UDP-N-acetyl-alpha-D-glucosamine. UTP + N-Acetyl-alpha-D-glucosamine 1-phosphate <=> Diphosphate + UDP-N-acetyl-alpha-D-glucosamine (R00416, EC 2.7.7.23). Catalysed by bifunctional UDP-N-acetylglucosamine pyrophosphorylase / glucosamine-1-phosphate N-acetyltransferase: Daud_0068.
5. UDP-N-acetyl-alpha-D-glucosamine => UDP-N-acetyl-3-(1-carboxyvinyl)-D-glucosamine. Phosphoenolpyruvate + UDP-N-acetyl-alpha-D-glucosamine <=> UDP-N-acetyl-3-(1-carboxyvinyl)-D-glucosamine + Orthophosphate (R00660, EC 2.5.1.7). Catalysed by UDP-N-acetylglucosamine 1-carboxyvinyltransferase: Daud_1433, Daud_2202.
6. UDP-N-acetyl-3-(1-carboxyvinyl)-D-glucosamine => UDP-N-acetylmuramate. UDP-N-acetylmuramate + NAD+ <=> UDP-N-acetyl-3-(1-carboxyvinyl)-D-glucosamine + NADH + H+ (R03191, EC 1.3.1.98). Catalysed by UDP-N-acetylmuramate dehydrogenase: Daud_1434. Alternatively: UDP-N-acetylmuramate + NADP+ <=> UDP-N-acetyl-3-(1-carboxyvinyl)-D-glucosamine + NADPH + H+ (R03192, EC 1.3.1.98). Catalysed by UDP-N-acetylmuramate dehydrogenase: Daud_1434.

GDP-Man biosynthesis, Fru-6P => GDP-Man (module M01000, complete in this genome):
1. D-Fructose 6-phosphate <=> D-Mannose 6-phosphate. D-Mannose 6-phosphate <=> D-Fructose 6-phosphate (R00772, EC 5.3.1.8). Catalysed by glucose/mannose-6-phosphate isomerase: Daud_0299.
2. D-Mannose 6-phosphate <=> D-Mannose 1-phosphate (R01818, EC 5.4.2.8). Catalysed by phosphomannomutase: Daud_0863; mannose-1-phosphate guanylyltransferase / phosphomannomutase: Daud_1040.
3. D-Mannose 1-phosphate <=> GDP-mannose. GTP + D-Mannose 1-phosphate <=> Diphosphate + GDP-mannose (R00885, EC 2.7.7.13). Catalysed by mannose-1-phosphate guanylyltransferase / phosphomannomutase: Daud_1040.

UDP-Glc biosynthesis, Glc => UDP-Glc (module M00549, partly present):
1. alpha-D-Glucose => alpha-D-Glucose 6-phosphate. ATP + alpha-D-Glucose <=> ADP + alpha-D-Glucose 6-phosphate (R01786, EC 2.7.1.2). Catalysed by glucokinase: Daud_0297.
2. alpha-D-Glucose 6-phosphate <=> D-Glucose 1-phosphate. Reaction R00959. No gene is listed for this step.
3. D-Glucose 1-phosphate <=> UDP-glucose. UTP + D-Glucose 1-phosphate <=> Diphosphate + UDP-glucose (R00289, EC 2.7.7.9). Catalysed by UTP--glucose-1-phosphate uridylyltransferase: Daud_2091.

Further reactions:
- UDP-glucuronate => UDP-D-xylose. UDP-glucuronate <=> UDP-D-xylose + CO2 (R01384, EC 4.1.1.35). Catalysed by UDP-glucuronate decarboxylase: Daud_1776.
- alpha-D-Galactose 1-phosphate <=> UDP-alpha-D-galactose. UDP-glucose + alpha-D-Galactose 1-phosphate <=> D-Glucose 1-phosphate + UDP-alpha-D-galactose (R00955, EC 2.7.7.12). Catalysed by UDPglucose--hexose-1-phosphate uridylyltransferase: Daud_1323.
- UDP-glucose <=> UDP-alpha-D-galactose (R00291, EC 5.1.3.2). Catalysed by UDP-glucose 4-epimerase: Daud_1657.
- UDP-N-acetyl-alpha-D-glucosamine <=> UDP-N-acetyl-D-mannosamine (R00420, EC 5.1.3.14). Catalysed by UDP-N-acetylglucosamine 2-epimerase (non-hydrolysing): Daud_2146.
- alpha-D-Glucose 6-phosphate <=> beta-D-Fructose 6-phosphate (R02740, EC 5.3.1.9). Catalysed by glucose/mannose-6-phosphate isomerase: Daud_0299.
- alpha-D-Glucose 6-phosphate <=> D-Fructose 6-phosphate (R13199, EC 5.3.1.9). Catalysed by glucose/mannose-6-phosphate isomerase: Daud_0299.
- D-Glucose 1-phosphate => dTDP-glucose. dTTP + D-Glucose 1-phosphate <=> Diphosphate + dTDP-glucose (R02328, EC 2.7.7.24). Catalysed by glucose-1-phosphate thymidylyltransferase: Daud_1687.

Modules complete in this genome:
- UDP-GlcNAc biosynthesis, prokaryotes, Fru-6P => UDP-GlcNAc (M00909)
- UDP-MurNAc biosynthesis, Fru-6P => UDP-MurNAc (M00995)
- GDP-Man biosynthesis, Fru-6P => GDP-Man (M01000)
